A KEGG organism pathway
Organism: Pseudarthrobacter defluvii (Prokaryotes > Bacteria > Actinomycetota > Pseudarthrobacter)
Derived from the reference map by orthology, which does not show that the pathway is active here.
Only part of this genome's gene assignments is listed here.

## Genes
* rplA (JCQ34_13640): large subunit ribosomal protein L1 [K02863]
* rplJ (JCQ34_13630): large subunit ribosomal protein L10 [K02864]
* rplK (JCQ34_13645): large subunit ribosomal protein L11 [K02867]
* rplN (JCQ34_13510): large subunit ribosomal protein L14 [K02874]
* rplO (JCQ34_13470): large subunit ribosomal protein L15 [K02876]
* rplP (JCQ34_13525): large subunit ribosomal protein L16 [K02878]
* rplQ (JCQ34_13405): large subunit ribosomal protein L17 [K02879]
* rplR (JCQ34_13485): large subunit ribosomal protein L18 [K02881]
* rplT (JCQ34_07140): large subunit ribosomal protein L20 [K02887]
* rplU (JCQ34_10760): large subunit ribosomal protein L21 [K02888]
* rplV (JCQ34_13535): large subunit ribosomal protein L22 [K02890]
* rplW (JCQ34_13550): large subunit ribosomal protein L23 [K02892]
* rplX (JCQ34_13505): large subunit ribosomal protein L24 [K02895]
* JCQ34_06030: 50S ribosomal protein L25/general stress protein Ctc [K02897]
* rpmA (JCQ34_10755): large subunit ribosomal protein L27 [K02899]
* rpmB (JCQ34_18390): large subunit ribosomal protein L28 [K02902]
* rplC (JCQ34_13560): large subunit ribosomal protein L3 [K02906]
* rpmD (JCQ34_13475): large subunit ribosomal protein L30 [K02907]
* rpmF (JCQ34_11280): large subunit ribosomal protein L32 [K02911]
* rpmG (JCQ34_18385): large subunit ribosomal protein L33 [K02913]
* rpmH (JCQ34_19540): large subunit ribosomal protein L34 [K02914]
* rpmI (JCQ34_07135): large subunit ribosomal protein L35 [K02916]
* rpmJ (JCQ34_13425): large subunit ribosomal protein L36 [K02919]
* rplD (JCQ34_13555): large subunit ribosomal protein L4 [K02926]
* rplE (JCQ34_13500): large subunit ribosomal protein L5 [K02931]
* rplL (JCQ34_13625): large subunit ribosomal protein L7/L12 [K02935]
* rplI (JCQ34_19260): large subunit ribosomal protein L9 [K02939]
* rpsA (JCQ34_09010): small subunit ribosomal protein S1 [K02945]
* rpsK (JCQ34_13415): small subunit ribosomal protein S11 [K02948]
* JCQ34_13595: 30S ribosomal protein S12 [K02950]
* rpsM (JCQ34_13420): small subunit ribosomal protein S13 [K02952]
* rpsN (JCQ34_18380): small subunit ribosomal protein S14 [K02954]
* rpsO (JCQ34_06880): small subunit ribosomal protein S15 [K02956]
* rpsP (JCQ34_11190): small subunit ribosomal protein S16 [K02959]
* rpsQ (JCQ34_13515): small subunit ribosomal protein S17 [K02961]
* JCQ34_19265: 30S ribosomal protein S18 [K02963]
* rpsS (JCQ34_13540): small subunit ribosomal protein S19 [K02965]
* rpsB (JCQ34_06590): small subunit ribosomal protein S2 [K02967]
* rpsC (JCQ34_13530): small subunit ribosomal protein S3 [K02982]
* rpsD (JCQ34_10110): small subunit ribosomal protein S4 [K02986]
* rpsE (JCQ34_13480): small subunit ribosomal protein S5 [K02988]
* rpsF (JCQ34_19275): small subunit ribosomal protein S6 [K02990]
* rpsG (JCQ34_13590): small subunit ribosomal protein S7 [K02992]
* rpsH (JCQ34_13495): small subunit ribosomal protein S8 [K02994]
* rpsI (JCQ34_13280): small subunit ribosomal protein S9 [K02996]

This pathway is Ribosome - Pseudarthrobacter defluvii.
KEGG pathway pdel03010
Class: Genetic Information Processing > Translation
